A KEGG organism pathway
Organism: Actinoplanes ianthinogenes (Prokaryotes > Bacteria > Actinomycetota > Actinoplanes)
Genes are placed on KEGG's reference pathway by orthology. The organism may not use every step.

Reactions:
* dTDP-4-dehydro-beta-L-rhamnose => dTDP-L-rhamnose. dTDP-L-rhamnose + NADP+ <=> dTDP-4-dehydro-beta-L-rhamnose + NADPH + H+ (R02777, EC 1.1.1.133). Catalysed by dTDP-4-dehydrorhamnose reductase: Aiant_87240, Aiant_88390.
* D-Glucose 1-phosphate <=> D-Glucose 6-phosphate (R08639, EC 5.4.2.2). Catalysed by phosphoglucomutase: Aiant_74530.
* D-Glucose 6-phosphate <=> 1D-myo-Inositol 3-phosphate (R07324, EC 5.5.1.4). Catalysed by myo-inositol-1-phosphate synthase: Aiant_06000, Aiant_42530.
* 1D-myo-Inositol 3-phosphate => myo-Inositol. 1D-myo-Inositol 3-phosphate + H2O <=> myo-Inositol + Orthophosphate (R01187, EC 3.1.3.25). Catalysed by myo-inositol-1(or 4)-monophosphatase: suhB_1 (Aiant_29310), suhB_2 (Aiant_49150), suhB_3 (Aiant_63560), Aiant_70430, hisN_2 (Aiant_78270).
* myo-Inositol => 2,4,6/3,5-Pentahydroxycyclohexanone. myo-Inositol + NAD+ <=> 2,4,6/3,5-Pentahydroxycyclohexanone + NADH + H+ (R01183, EC 1.1.1.18). Catalysed by myo-inositol 2-dehydrogenase / D-chiro-inositol 1-dehydrogenase: iolG (Aiant_73950).
* D-Glucose => D-Glucose 6-phosphate. ATP + D-Glucose <=> ADP + D-Glucose 6-phosphate (R00299, EC 2.7.1.2). Catalysed by glucokinase: Aiant_08440, Aiant_38590, glkA (Aiant_59330).

Compounds on the reference map, across all species:
D-Glucose; D-Glucose 6-phosphate; D-Glucose 1-phosphate; myo-Inositol; Streptomycin; dTDP-4-dehydro-beta-L-rhamnose; 2,4,6/3,5-Pentahydroxycyclohexanone; dTDP-glucose; Streptidine 6-phosphate; Streptomycin 6-phosphate; 1-Amino-1-deoxy-scyllo-inositol; Dihydrostreptomycin 6-phosphate; 1-Amino-1-deoxy-scyllo-inositol 4-phosphate; 1-Guanidino-1-deoxy-scyllo-inositol 4-phosphate; 1D-1-Guanidino-3-amino-1,3-dideoxy-scyllo-inositol; dTDP-L-rhamnose; dTDP-L-dihydrostreptose; 1D-myo-Inositol 3-phosphate; 1-Guanidino-1-deoxy-scyllo-inositol; 1D-1-Guanidino-1-deoxy-3-dehydro-scyllo-inositol; O-(1->4)-alpha-L-Dihydrostreptosyl-streptidine 6-phosphate; NDP-N-methyl-L-glucosamine; N1-Amidinostreptamine 6-phosphate; dTDP-4-oxo-6-deoxy-D-glucose

The pathway described above: Streptomycin biosynthesis - Actinoplanes ianthinogenes
KEGG pathway aih00521
Class: Metabolism > Biosynthesis of other secondary metabolites

Streptomycin is an aminocyclitol-aminoglycoside antibiotic produced by Streptomyces griseus. Streptomycin consists of aminocyclitol (streptidine), 6-deoxyhexose (streptose), and N-methyl-L-glucosamine moieties, which are formed by independent biosynthetic pathways. All of the moieties are derived from D-glucose. The streptidine moiety is synthesized via myo-inositol, which is then oxidized at C-1 and transaminated to give scyllo-inosamine. After phosphorylation, the compound is transamidinated by arginine. The same procedure is repeated at the C-3 position. The streptose moiety is made from D-glucose via a dTDP-glucose pathway. The exact biosynthetic route for the N-methyl-L-glucosamine moiety is unknown, though the biosynthetic gene cluster have been proposed.

Drugs:
* Streptomycin (INN)

Related pathways:
* Polyketide sugar unit biosynthesis
